DTDP-L-rhamnose biosynthesis in Rhodoferax aquaticus

Class: Carbohydrate biosynthesis. Proteins placed by automatic annotation (unreviewed entries).

Member: dTDP-4-dehydrorhamnose 3,5-epimerase (EC 5.1.3.13). Genes: rfbC (EXZ61_02895, A0A515EPK6)
  dTDP-4-dehydro-6-deoxy-alpha-D-glucose = dTDP-4-dehydro-beta-L-rhamnose [RHEA:16969]
Member: dTDP-4-dehydrorhamnose reductase (EC 1.1.1.133). Genes: EXZ61_02905 (A0A515EKN4), EXZ61_10485 (A0A515EPG3), EXZ61_14180 (A0A515ERH1)
  dTDP-beta-L-rhamnose + NADP(+) = dTDP-4-dehydro-beta-L-rhamnose + NADPH + H(+) [RHEA:21796]
